Organism: Novosphingobium flavum. Proteins placed by automatic annotation (unreviewed entries).

Other members. Genes: lspA (H7F51_03845, A0A7X1KKK2)

Pathway: lipoprotein biosynthesis (signal peptide cleavage) (protein modification) in Novosphingobium flavum.
